Fatty acid biosynthesis in Bacillus hominis
Subsystem of 2817478.3 (emmamglass/ProbioticsAndWomensHealth), a genome-scale metabolic model of Bacillus hominis. It holds 39 reactions and 36 genes.
The model file names no subsystems; reactions are grouped by the subsystem or pathway that their identifiers have in BiGG, VMH, KEGG or MetaCyc, so a group may be only a fragment of its pathway.
Gene identifiers with a prefix, such as bmyo:BG05_1832, appear to be sequence matches in KEGG and can belong to other species.

1. ACCOACr (rxn38011_c), EC 6.4.1.2
   H2CO3 + ATP + Acetyl-CoA -> Malonyl-CoA + ADP + Phosphate + H+  (cytosol)
   Genes: bmyo:BG05_1832 or bce:BC2485 or bcz:BCE33L2286 or bwe:BcerKBAB4_0894 or bwd:CT694_24575 or bww:bwei_0293 or bcx:BCA_4293

2. FabD (rxn30156_c), EC 2.3.1.39, 2.3.1.85, 2.3.1.86
   H+ + Malonyl-CoA + ACP <-> CoA + Malonyl-acyl-carrierprotein-  (cytosol)
   Genes: bwe:BcerKBAB4_3675

3. 3-oxo-hexanoyl-[acyl-carrier protein] synthase (rxn38482_c), EC 2.3.1.179, 2.3.1.180, 2.3.1.41
   Butyryl-ACP + Malonyl-acyl-carrierprotein- <-> CO2 + 3-Oxohexanoyl-[acp] + ACP  (cytosol)
   Genes: btm:MC28_0396 or bwe:BcerKBAB4_1083

4. 3-Hydroxyhexanoyl-[Acyl-Carrier Protein] Reductase (rxn38484_c), EC 1.1.1.100, 2.3.1.85, 2.3.1.86
   D-3-Hydroxyhexanoyl-[acp] + NADP <-> 3-Oxohexanoyl-[acp] + NADPH  (cytosol)
   Genes: bacq:DOE78_03625 or bww:bwei_0268 or kqi:F1D05_23295 or bmyo:BG05_2680 or bah:BAMEG_2632 or bby:CY96_00065 or pchi:PC41400_26420 or bcg:BCG9842_B1293 or spoa:EQM13_17665 or bwe:BcerKBAB4_3556 or btc:CT43_CH3130 or dwd:DSCW_59070 or bwe:BcerKBAB4_3258 or oca:OCAR_7097 or bww:bwei_3177

5. 3-oxoacyl-[acyl-carrier-protein] synthase (rxn31276_c), EC 2.3.1.179, 2.3.1.180, 2.3.1.41
   Myristoyl-ACP + Malonyl-acyl-carrierprotein- <-> CO2 + 3-oxohexadecanoyl-acp + ACP  (cytosol)
   Genes: btm:MC28_0396 or bwe:BcerKBAB4_1083

6. (3R)-3-Hydroxypalmitoyl-[acyl-carrier-protein]:NADP+ oxidoreductase (rxn31257_c), EC 1.1.1.100, 2.3.1.85, 2.3.1.86
   R-3-hydroxypalmitoyl-acyl-carrierprotein- + NADP + 2 H+ <-> 3-oxohexadecanoyl-acp + NADPH  (cytosol)
   Genes: bacq:DOE78_03625 or bww:bwei_0268 or kqi:F1D05_23295 or bmyo:BG05_2680 or bah:BAMEG_2632 or bby:CY96_00065 or pchi:PC41400_26420 or bcg:BCG9842_B1293 or spoa:EQM13_17665 or bwe:BcerKBAB4_3556 or btc:CT43_CH3130 or dwd:DSCW_59070 or bwe:BcerKBAB4_3258 or oca:OCAR_7097 or bww:bwei_3177

7. 3-oxo-decanoyl-[acyl-carrier protein] synthase (rxn38486_c), EC 2.3.1.179, 2.3.1.180, 2.3.1.41
   Octanoyl-ACP + Malonyl-acyl-carrierprotein- <-> CO2 + 3-oxodecanoyl-acp + ACP  (cytosol)
   Genes: btm:MC28_0396 or bwe:BcerKBAB4_1083

8. (3R)-3-Hydroxydecanoyl-[acyl-carrier-protein]:NADP+ oxidoreductase (rxn31255_c), EC 1.1.1.100, 2.3.1.85, 2.3.1.86
   (R)-3-Hydroxydecanoyl-[acyl-carrier protein] + NADP <-> 3-oxodecanoyl-acp + NADPH + H+  (cytosol)
   Genes: bacq:DOE78_03625 or bww:bwei_0268 or kqi:F1D05_23295 or bmyo:BG05_2680 or bah:BAMEG_2632 or bby:CY96_00065 or pchi:PC41400_26420 or bcg:BCG9842_B1293 or spoa:EQM13_17665 or bwe:BcerKBAB4_3556 or btc:CT43_CH3130 or dwd:DSCW_59070 or bwe:BcerKBAB4_3258 or oca:OCAR_7097 or bww:bwei_3177

9. Beta-Ketoacyl-Acp Synthetase (rxn38490_c), EC 2.3.1.179, 2.3.1.180, 2.3.1.41
   Dodecanoyl-ACP + Malonyl-acyl-carrierprotein- <-> CO2 + 3-oxotetradecanoyl-acp + ACP  (cytosol)
   Genes: btm:MC28_0396 or bwe:BcerKBAB4_1083

10. 3-Oxo-Meristoyl-[Acyl-Carrier Protein] Reductase (rxn38492_c), EC 1.1.1.100, 2.3.1.85, 2.3.1.86
   HMA + NADP <-> 3-oxotetradecanoyl-acp + NADPH  (cytosol)
   Genes: bacq:DOE78_03625 or bww:bwei_0268 or kqi:F1D05_23295 or bmyo:BG05_2680 or bah:BAMEG_2632 or bby:CY96_00065 or pchi:PC41400_26420 or bcg:BCG9842_B1293 or spoa:EQM13_17665 or bwe:BcerKBAB4_3556 or btc:CT43_CH3130 or dwd:DSCW_59070 or bwe:BcerKBAB4_3258 or oca:OCAR_7097 or bww:bwei_3177

11. 3-oxo-octanoyl-[acyl-carrier protein] synthase (rxn38485_c), EC 2.3.1.179, 2.3.1.180, 2.3.1.41
   Hexanoyl-ACP + H+ + Malonyl-acyl-carrierprotein- <-> CO2 + 3-oxooctanoyl-acp + ACP  (cytosol)
   Genes: btm:MC28_0396 or bwe:BcerKBAB4_1083

12. (3R)-3-Hydroxyoctanoyl-[acyl-carrier-protein]:NADP+ oxidoreductase (rxn31256_c), EC 1.1.1.100, 2.3.1.85, 2.3.1.86
   (R)-3-Hydroxyoctanoyl-[acyl-carrier protein] + NADP <-> 3-oxooctanoyl-acp + NADPH + H+  (cytosol)
   Genes: bacq:DOE78_03625 or bww:bwei_0268 or kqi:F1D05_23295 or bmyo:BG05_2680 or bah:BAMEG_2632 or bby:CY96_00065 or pchi:PC41400_26420 or bcg:BCG9842_B1293 or spoa:EQM13_17665 or bwe:BcerKBAB4_3556 or btc:CT43_CH3130 or dwd:DSCW_59070 or bwe:BcerKBAB4_3258 or oca:OCAR_7097 or bww:bwei_3177

13. Acetoacetyl-[Acyl-Carrier Protein] Synthase (rxn37965_c), EC 2.3.1.179, 2.3.1.180, 2.3.1.41
   Acetyl-ACP + Malonyl-acyl-carrierprotein- <-> CO2 + Acetoacetyl-ACP + ACP  (cytosol)
   Genes: btm:MC28_0396 or bwe:BcerKBAB4_1083

14. (3R)-3-Hydroxybutanoyl-[acyl-carrier protein]:NADP+ oxidoreductase (rxn31254_c), EC 1.1.1.100, 2.3.1.85, 2.3.1.86
   (R)-3-Hydroxybutanoyl-[acyl-carrier protein] + NADP <-> Acetoacetyl-ACP + NADPH  (cytosol)
   Genes: bacq:DOE78_03625 or bww:bwei_0268 or kqi:F1D05_23295 or bmyo:BG05_2680 or bah:BAMEG_2632 or bby:CY96_00065 or pchi:PC41400_26420 or bcg:BCG9842_B1293 or spoa:EQM13_17665 or bwe:BcerKBAB4_3556 or btc:CT43_CH3130 or dwd:DSCW_59070 or bwe:BcerKBAB4_3258 or oca:OCAR_7097 or bww:bwei_3177

15. 3-oxo-dodecanoyl-[acyl-carrier protein] synthase (rxn38487_c), EC 2.3.1.179, 2.3.1.180, 2.3.1.41
   Decanoyl-ACP + Malonyl-acyl-carrierprotein- <-> CO2 + 3-oxododecanoyl-acp + ACP  (cytosol)
   Genes: btm:MC28_0396 or bwe:BcerKBAB4_1083

16. 3-Oxo-Dodecanoyl-[Acyl-Carrier Protein] Reductase (rxn38489_c), EC 1.1.1.100, 2.3.1.85, 2.3.1.86
   D-3-Hydroxydodecanoyl-[acp] + NADP <-> 3-oxododecanoyl-acp + NADPH  (cytosol)
   Genes: bacq:DOE78_03625 or bww:bwei_0268 or kqi:F1D05_23295 or bmyo:BG05_2680 or bah:BAMEG_2632 or bby:CY96_00065 or pchi:PC41400_26420 or bcg:BCG9842_B1293 or spoa:EQM13_17665 or bwe:BcerKBAB4_3556 or btc:CT43_CH3130 or dwd:DSCW_59070 or bwe:BcerKBAB4_3258 or oca:OCAR_7097 or bww:bwei_3177

17. 3-Oxoacyl-[Acyl-Carrier-Protein] Synthase Homolog (rxn30096_c), EC 2.3.1.-, 2.3.1.179, 2.3.1.41
   hexadecanoyl-acp + H+ + Malonyl-acyl-carrierprotein- <-> 3-Oxostearoyl-[acp] + CO2 + ACP  (cytosol)
   Genes: btm:MC28_0396 or bwe:BcerKBAB4_1083

18. Acyl-Coenzyme A Ligase (rxn37337_c), EC 6.2.1.3
   Palmitate + ATP + CoA -> Palmitoyl-CoA + PPi + AMP + H+  (cytosol)
   Genes: bwe:BcerKBAB4_3314 or bmyo:BG05_4793 or bww:bwei_0371 or gah:GAH_00623 or bwe:BcerKBAB4_0779 or bmyo:BG05_2606 or bgm:CAL15_20670 or sale:EPH95_04215

19. Fatty-Acid Synthase (rxn31323_c), EC 2.3.1.85, 2.3.1.86, 4.2.1.58
   (R)-3-Hydroxyoctanoyl-[acyl-carrier protein] <-> (2E)-Octenoyl-[acp] + H2O  (cytosol)
   Genes: bce:BC5280 or bwe:BcerKBAB4_2706

20. Enoyl-[Acyl-Carrier-Protein] Reductase (Nadph) (N-C8:0) (rxn34718_c), EC 1.3.1.10, 1.3.1.39, 2.3.1.85
   NADPH + H+ + (2E)-Octenoyl-[acp] <-> NADP + Octanoyl-ACP  (cytosol)
   Genes: bca:BCE_1339

21. Trans Oct-2-Enoyl-[Acp] Reductase (rxn25746_c), EC 1.3.1.9, 2.3.1.86
   NAD + Octanoyl-ACP <-> NADH + H+ + (2E)-Octenoyl-[acp]  (cytosol)
   Genes: bca:BCE_1339

22. Fatty-Acid Synthase (rxn31322_c), EC 2.3.1.85, 2.3.1.86, 4.2.1.58
   D-3-Hydroxyhexanoyl-[acp] <-> (2E)-Hexenoyl-[acp] + H2O  (cytosol)
   Genes: bce:BC5280 or bwe:BcerKBAB4_2706

23. Enoyl-[Acyl-Carrier-Protein] Reductase (Nadph) (N-C6:0) (rxn34717_c), EC 1.3.1.10, 1.3.1.39, 2.3.1.85
   NADPH + H+ + (2E)-Hexenoyl-[acp] <-> NADP + Hexanoyl-ACP  (cytosol)
   Genes: bca:BCE_1339

24. Trans Hex-2-Enoyl-[Acp]-Reductase (rxn25745_c), EC 1.3.1.9, 2.3.1.86
   NAD + Hexanoyl-ACP <-> NADH + H+ + (2E)-Hexenoyl-[acp]  (cytosol)
   Genes: bca:BCE_1339

25. Fatty-Acid Synthase (rxn31324_c), EC 2.3.1.85, 2.3.1.86, 4.2.1.58
   (R)-3-Hydroxydecanoyl-[acyl-carrier protein] <-> (2E)-Decenoyl-[acp] + H2O + H+  (cytosol)
   Genes: bce:BC5280 or bwe:BcerKBAB4_2706

26. 2enoyl-acp reductase (c10:0) (rxn31272_c), EC 1.3.1.9, 2.3.1.86
   NAD + Decanoyl-ACP <-> NADH + 2 H+ + (2E)-Decenoyl-[acp]  (cytosol)
   Genes: bca:BCE_1339

27. Enoyl-[Acyl-Carrier-Protein] Reductase (Nadph) (N-C10:0) (rxn34709_c), EC 1.3.1.10, 2.3.1.85
   NADPH + 2 H+ + (2E)-Decenoyl-[acp] <-> NADP + Decanoyl-ACP  (cytosol)
   Genes: bca:BCE_1339

28. Crotonoyl-[Acyl-Carrier-Protein] Hydratase (rxn31321_c), EC 4.2.1.58
   (R)-3-Hydroxybutanoyl-[acyl-carrier protein] <-> But-2-enoyl-[acyl-carrier protein] + H2O  (cytosol)
   Genes: bce:BC5280 or bwe:BcerKBAB4_2706

29. 2enoyl-acp reductase (c4:0) (rxn31253_c), EC 1.3.1.9, 2.3.1.86
   NAD + Butyryl-ACP <-> NADH + 2 H+ + But-2-enoyl-[acyl-carrier protein]  (cytosol)
   Genes: bca:BCE_1339

30. Enoyl-[Acyl-Carrier-Protein] Reductase (Nadph) (N-C4:0) (rxn34716_c), EC 1.3.1.10
   NADPH + 2 H+ + But-2-enoyl-[acyl-carrier protein] <-> NADP + Butyryl-ACP  (cytosol)
   Genes: bca:BCE_1339

31. Fatty-Acid Synthase (rxn31325_c), EC 2.3.1.85, 2.3.1.86, 4.2.1.58
   D-3-Hydroxydodecanoyl-[acp] <-> (2E)-Dodecenoyl-[acp] + H2O  (cytosol)
   Genes: bce:BC5280 or bwe:BcerKBAB4_2706

32. Trans Dodec-2-Enoyl-[Acp] Reductase (rxn25749_c), EC 1.3.1.9, 2.3.1.86
   NAD + Dodecanoyl-ACP <-> NADH + 2 H+ + (2E)-Dodecenoyl-[acp]  (cytosol)
   Genes: bca:BCE_1339

33. Enoyl-[Acyl-Carrier-Protein] Reductase (Nadph) (N-C12:0) (rxn34710_c), EC 1.3.1.10, 1.3.1.39, 2.3.1.85
   NADPH + 2 H+ + (2E)-Dodecenoyl-[acp] <-> NADP + Dodecanoyl-ACP  (cytosol)
   Genes: bca:BCE_1339

34. Fatty-Acid Synthase (rxn31326_c), EC 2.3.1.85, 2.3.1.86, 4.2.1.59
   HMA <-> (2E)-Tetradecenoyl-[acp] + H2O  (cytosol)
   Genes: bce:BC5280 or bwe:BcerKBAB4_2706

35. C-acyltransferase(decarboxylating, oxoacyl- and enoyl-reducing) (rxn31275_c), EC 1.3.1.9, 2.3.1.86
   NAD + Myristoyl-ACP <-> NADH + 2 H+ + (2E)-Tetradecenoyl-[acp]  (cytosol)
   Genes: bca:BCE_1339

36. C-acyltransferase(decarboxylating, oxoacyl- and enoyl-reducing and (rxn30116_c), EC 1.3.1.10, 2.3.1.85
   NADP + Myristoyl-ACP <-> NADPH + 2 H+ + (2E)-Tetradecenoyl-[acp]  (cytosol)
   Genes: bca:BCE_1339

37. Fatty-Acid Synthase (rxn31327_c), EC 2.3.1.85, 2.3.1.86, 4.2.1.61
   2 H+ + R-3-hydroxypalmitoyl-acyl-carrierprotein- <-> (2E)-Hexadecenoyl-[acp] + H2O  (cytosol)
   Genes: bce:BC5280 or bwe:BcerKBAB4_2706

38. Hexadecanoyl-[Acyl-Carrier Protein:Malonyl-Coa (rxn31887_c), EC 1.3.1.10, 2.3.1.85
   NADPH + H+ + (2E)-Hexadecenoyl-[acp] <-> NADP + hexadecanoyl-acp  (cytosol)
   Genes: bca:BCE_1339

39. 2enoyl-acp reductase (c16:0) (rxn31277_c), EC 1.3.1.9, 2.3.1.86
   NAD + hexadecanoyl-acp <-> NADH + H+ + (2E)-Hexadecenoyl-[acp]  (cytosol)
   Genes: bca:BCE_1339